adenine and adenosine salvage VI

Organism: Volvox carteri
Source: VcarteriCyc enzyme list, placed on PMN pathways by enzyme name (computationally predicted pathway/genome database)

Reaction steps:
1. adenosine + ATP => H+ + AMP + ADP (EC 2.7.1.20; ADENOSINE-KINASE-RXN)
   enzyme: adenosine kinase, encoded by Vocar.0034s0077, Vocar.0011s0118, Vocar.0001s0801

Genes (3): Vocar.0034s0077, Vocar.0011s0118, Vocar.0001s0801

Identifier: PWY-6619
Pathway class: Adenine and Adenosine Salvage
Evidence in the reference record: computational

Summary (from the reference record of this pathway):
Adenosine nucleotides can be synthesized de novo. In that route AMP (AMP) is synthesized via inosine-5'-phosphate (IMP) and adenylo-succinate, which is converted to AMP by the action of adenylosuccinate lyase (see adenosine nucleotides de novo biosynthesis). Note that the free base adenine or the ribonucleoside adenosine are not produced via the de novo pathway. Many organisms can also recycle adenosine nucleotides by a combination of degradation and salvage pathways. The degradation pathways are responsible for the conversion of the nucleotides to the nucleoside (adenosine) and free base form (adenine), and further degradation to compounds that can be catabolized to basic building blocks (for example, see adenosine nucleotides degradation II). However, both adenosine and adenine can be salvaged by certain enzymes, and be converted back to nucleotide form. The enzyme adenosine kinase (EC 2.7.1.20) can phosphorylate adenosine directly to the mono-nucleotide AMP. The enzyme has been described in bacteria, yeast, plants and animals [PMID 5092557, 8577746, 11115893, 16511094, 17869216, 19329636]. Other routes from adenosine to AMP involve two steps, and are described in adenine and adenosine salvage I and adenine and adenosine salvage II. Either of these routes enables the organism to salvage the degradation products of adenosine nucleotides, and recycle them back to nucleotide form.
